A KEGG organism pathway
Organism: Lacinutrix venerupis (Prokaryotes > Bacteria > Bacteroidota > Lacinutrix)
Derived from the reference map by orthology, which does not show that the pathway is active here.

[Reaction sequence 1 (genes listed for only part of it)]
(1) L-Aspartate => Iminoaspartate. Reaction R00481 or R07410 or R07407. No gene is listed for this step.
(2) Iminoaspartate => Quinolinate. Reaction R04292. No gene is listed for this step.
(3) Quinolinate => Nicotinate D-ribonucleotide. Nicotinate D-ribonucleotide + Diphosphate + CO2 <=> Quinolinate + 5-Phospho-alpha-D-ribose 1-diphosphate (R03348, EC 2.4.2.19). Catalysed by nicotinate-nucleotide pyrophosphorylase (carboxylating): BWR22_06275.
(4) Nicotinate D-ribonucleotide <=> Deamino-NAD+. ATP + Nicotinate D-ribonucleotide <=> Diphosphate + Deamino-NAD+ (R03005, EC 2.7.7.18). Catalysed by nicotinate-nucleotide adenylyltransferase: BWR22_02040.
(5) Deamino-NAD+ => NAD+. ATP + Deamino-NAD+ + Ammonia <=> AMP + Diphosphate + NAD+ (R00189, EC 6.3.1.5). Catalysed by NAD+ synthase: BWR22_03645.

[Further reactions]
Succinate semialdehyde => Succinate. Succinate semialdehyde + NAD+ + H2O <=> Succinate + NADH + H+ (R00713, EC 1.2.1.16). Catalysed by succinate-semialdehyde dehydrogenase / glutarate-semialdehyde dehydrogenase: BWR22_08195, BWR22_11100.
Succinate semialdehyde => Succinate. Succinate semialdehyde + NADP+ + H2O <=> Succinate + NADPH + H+ (R00714, EC 1.2.1.16, 1.2.1.79). Catalysed by succinate-semialdehyde dehydrogenase / glutarate-semialdehyde dehydrogenase: BWR22_08195, BWR22_11100.
Nicotinate D-ribonucleotide => Nicotinate D-ribonucleoside. Nicotinate D-ribonucleotide + H2O <=> Nicotinate D-ribonucleoside + Orthophosphate (R03346, EC 3.1.3.5). Catalysed by 5'-nucleotidase: BWR22_10110; 5'/3'-nucleotidase: BWR22_13445.
Nicotinate D-ribonucleoside <=> Nicotinate. Nicotinate D-ribonucleoside + Orthophosphate <=> Nicotinate + alpha-D-Ribose 1-phosphate + H+ (R02295, EC 2.4.2.1). Catalysed by purine-nucleoside phosphorylase: BWR22_13735.
Nicotinamide D-ribonucleotide <=> NAD+. ATP + Nicotinamide D-ribonucleotide <=> Diphosphate + NAD+ (R00137, EC 2.7.7.18). Catalysed by nicotinate-nucleotide adenylyltransferase: BWR22_02040.
NAD+ => NADP+. ATP + NAD+ <=> ADP + NADP+ (R00104, EC 2.7.1.23). Catalysed by NAD+ kinase: BWR22_03270.
NAD+ => Nicotinamide. NAD+ + Histone N6-acetyl-L-lysine + H2O <=> Nicotinamide + Histone-L-lysine + O-Acetyl-ADP-ribose + H+ (R10633, EC 2.3.1.286). Catalysed by NAD-dependent protein deacetylase/lipoamidase: BWR22_06145.
NAD+ => Nicotinamide. NAD+ + Protein N6-acetyl-L-lysine + H2O <=> Nicotinamide + Protein lysine + O-Acetyl-ADP-ribose + H+ (R10634, EC 2.3.1.286). Catalysed by NAD-dependent protein deacetylase/lipoamidase: BWR22_06145.
Nicotinamide D-ribonucleotide => Nicotinamide-beta-riboside. Nicotinamide D-ribonucleotide + H2O <=> Nicotinamide-beta-riboside + Orthophosphate (R02323, EC 3.1.3.5). Catalysed by 5'-nucleotidase: BWR22_10110; 5'/3'-nucleotidase: BWR22_13445.
Nicotinamide-beta-riboside <=> Nicotinamide. Nicotinamide-beta-riboside + Orthophosphate <=> Nicotinamide + alpha-D-Ribose 1-phosphate (R02294, EC 2.4.2.1). Catalysed by purine-nucleoside phosphorylase: BWR22_13735.

This pathway is Nicotinate and nicotinamide metabolism - Lacinutrix venerupis.
KEGG pathway lvn00760
Class: Metabolism > Metabolism of cofactors and vitamins

[Modules complete in this genome]
NAD biosynthesis, tryptophan => quinolinate => NAD (M00912)
